Carbohydrates and related molecules in Oceanobacillus senegalensis Marseille P3587
Subsystem of EMBL GEMs Oceanobacillus senegalensis Marseille P3587, a genome-scale metabolic model of Oceanobacillus senegalensis Marseille P3587. It holds 11 reactions and 10 genes.
The model file names no subsystems; reactions are grouped by the subsystem or pathway that their identifiers have in BiGG, VMH, KEGG or MetaCyc, so a group may be only a fragment of its pathway.

reaction | equation | compartment | EC | gene rule | PMID
ALDD3: Aldehyde dehydrogenase  propanal  NAD | H2O + NAD+ + Propanal -> 2 H+ + NADH + Propionate (n-C3:0) | cytosol | - | WP_085991204.1 or WP_085993466.1 | -
ALDD31_1: Aldehyde dehydrogenase  aminoacetaldehyde  NAD | H2O + NAD+ + Aminoacetaldehyde -> Glycine + H+ + NADH | cytosol | - | WP_085991204.1 or WP_085993466.1 | -
ALDD6: Aldehyde dehydrogenase  hexanal  NAD | H2O + NAD+ + Hexanal -> 2 H+ + Hexanoate (n-C6:0) + NADH | cytosol | 1.2.1.3, 1.2.1.36, 1.2.1.48 | WP_085991204.1 or WP_085993466.1 | -
ARABRr: Arabinose reductase | L-Arabinose + H+ + NADPH <-> NADP+ + L Arabinitol | cytosol | 1.1.1.2, 1.1.1.21 | WP_085994379.1 | -
GLXCBL: Glyoxalate carboligase | 2 Glyoxylate + H+ -> CO2 + 2 Hydroxy 3 oxopropanoate | cytosol | 4.1.1.47 | - | -
HOXPRx: 2 hydroxy 3 oxopropionate reductase  NAD | (R)-Glycerate + NAD+ <-> H+ + NADH + 2 Hydroxy 3 oxopropanoate | cytosol | 1.1.1, 1.1.1.60 | WP_085993453.1 | -
GNKr: Gluconokinase | ATP + D Gluconate -> 6-Phospho-D-gluconate + ADP + H+ | cytosol | 2.7.1.12 | WP_085993634.1 | -
INSCR: Inositol catabolic reactions  lumped | ATP + 2-Inosose -> ADP + Dihydroxyacetone phosphate + 2 H+ + Malonate semialdehyde | cytosol | - | - | -
MLTG6: Maltodextrin glucosidase  dextrin | 2 H2O + Dextrin -> 2 D-Glucose | cytosol | - | WP_085991059.1 | -
SUCD5_BS: Succinate dehydrogenase | FADH2 [cytosol] + 2 H+ [extracellular space] + Menaquinone 7 [cytosol] -> FAD [cytosol] + 2 H+ [cytosol] + Menaquinol 7 [cytosol] | several | - | WP_085991755.1 and WP_085991756.1 and WP_085991757.1 | -
TARTDC: Tartrate decarboxylase | H+ + L-tartrate -> CO2 + (R)-Glycerate | cytosol | 4.1.1.73 | WP_085991161.1 | -

Genes: WP_085991204.1, WP_085993466.1, WP_085994379.1, WP_085993634.1, WP_085993453.1, WP_085991059.1, WP_085991755.1, WP_085991756.1, WP_085991757.1, WP_085991161.1